Folate biosynthesis - Pseudomonas canadensis
KEGG pathway pcaa00790
Organism: Pseudomonas canadensis (Prokaryotes > Bacteria > other Gammaproteobacteria > Pseudomonas)
Genes are placed on KEGG's reference pathway by orthology. The organism may not use every step.
Class: Metabolism > Metabolism of cofactors and vitamins

Tetrahydrofolate biosynthesis, GTP => THF (module M00126, complete in this genome):
Step 1: GTP => Formamidopyrimidine nucleoside triphosphate. GTP + H2O <=> Formamidopyrimidine nucleoside triphosphate (R00428, EC 3.5.4.16). Catalysed by GTP cyclohydrolase IA: folE (V6L78_08730), folE (V6L78_12845); GTP cyclohydrolase IB: folE2 (V6L78_03560).
Step 2: Formamidopyrimidine nucleoside triphosphate => 2,5-Diaminopyrimidine nucleoside triphosphate. Formamidopyrimidine nucleoside triphosphate + H2O <=> 2,5-Diaminopyrimidine nucleoside triphosphate + Formate (R05046, EC 3.5.4.16). Catalysed by GTP cyclohydrolase IA: folE; GTP cyclohydrolase IB: folE2.
Step 3: 2,5-Diaminopyrimidine nucleoside triphosphate <=> 2,5-Diamino-6-(5'-triphosphoryl-3',4'-trihydroxy-2'-oxopentyl)-amino-4-oxopyrimidine (R05048, EC 3.5.4.16). Catalysed by GTP cyclohydrolase IA: folE; GTP cyclohydrolase IB: folE2.
Step 4: 2,5-Diamino-6-(5'-triphosphoryl-3',4'-trihydroxy-2'-oxopentyl)-amino-4-oxopyrimidine => 7,8-Dihydroneopterin 3'-triphosphate. 7,8-Dihydroneopterin 3'-triphosphate + H2O <=> 2,5-Diamino-6-(5'-triphosphoryl-3',4'-trihydroxy-2'-oxopentyl)-amino-4-oxopyrimidine (R04639, EC 3.5.4.16). Catalysed by GTP cyclohydrolase IA: folE; GTP cyclohydrolase IB: folE2.
Step 5: 7,8-Dihydroneopterin 3'-triphosphate => Dihydroneopterin phosphate. Reaction R04638. No gene is listed for this step.
Step 6: Dihydroneopterin phosphate => 7,8-Dihydroneopterin. Reaction R04621. No gene is listed for this step.
- Alternative to steps 5-6: 7,8-Dihydroneopterin 3'-triphosphate => 7,8-Dihydroneopterin. 7,8-Dihydroneopterin 3'-triphosphate + 3 H2O <=> 7,8-Dihydroneopterin + 3 Orthophosphate (R04620, EC 3.1.3.1). Catalysed by alkaline phosphatase D: family.
Step 7: 7,8-Dihydroneopterin => 6-(Hydroxymethyl)-7,8-dihydropterin. 7,8-Dihydroneopterin <=> Glycolaldehyde + 6-(Hydroxymethyl)-7,8-dihydropterin (R03504, EC 4.1.2.25). Catalysed by 7,8-dihydroneopterin aldolase/epimerase/oxygenase: folB (V6L78_06215).
Step 8: 6-(Hydroxymethyl)-7,8-dihydropterin => 6-Hydroxymethyl-7,8-dihydropterin diphosphate. ATP + 6-(Hydroxymethyl)-7,8-dihydropterin <=> AMP + 6-Hydroxymethyl-7,8-dihydropterin diphosphate (R03503, EC 2.7.6.3). Catalysed by 2-amino-4-hydroxy-6-hydroxymethyldihydropteridine diphosphokinase: folK (V6L78_06220), folK (V6L78_08310).
Step 9: From the product of step 7: 6-(Hydroxymethyl)-7,8-dihydropterin => Dihydropteroate. 6-(Hydroxymethyl)-7,8-dihydropterin + 4-Aminobenzoate <=> Dihydropteroate + H2O (R03066, EC 2.5.1.15). Catalysed by dihydropteroate synthase: folP (V6L78_08205).
Step 10: From the product of step 8: 6-Hydroxymethyl-7,8-dihydropterin diphosphate => Dihydropteroate. 6-Hydroxymethyl-7,8-dihydropterin diphosphate + 4-Aminobenzoate <=> Diphosphate + Dihydropteroate (R03067, EC 2.5.1.15). Catalysed by dihydropteroate synthase: folP.
Step 11: Dihydropteroate => Dihydrofolate. ATP + Dihydropteroate + L-Glutamate <=> ADP + Orthophosphate + Dihydrofolate (R02237, EC 6.3.2.12, 6.3.2.17). Catalysed by dihydrofolate synthase / folylpolyglutamate synthase: folC (V6L78_13965).
Step 12: Dihydrofolate <=> Tetrahydrofolate. Tetrahydrofolate + NAD+ <=> Dihydrofolate + NADH + H+ (R00936, EC 1.5.1.3). Catalysed by dihydrofolate reductase: V6L78_04995; dihydromonapterin reductase / dihydrofolate reductase: folM (V6L78_08735). Alternatively: Tetrahydrofolate + NADP+ <=> Dihydrofolate + NADPH + H+ (R00939, EC 1.5.1.3). Catalysed by dihydrofolate reductase: V6L78_04995; dihydromonapterin reductase / dihydrofolate reductase: folM.

PreQ1 biosynthesis, GTP => 7-Aminomethyl-7-deazaguanine (module M00988, complete in this genome):
Step 1: GTP => Formamidopyrimidine nucleoside triphosphate. Reaction R00428 (folE, folE2), as in step 1 of module M00126.
Step 2: Formamidopyrimidine nucleoside triphosphate => 2,5-Diaminopyrimidine nucleoside triphosphate. Reaction R05046 (folE, folE2), as in step 2 of module M00126.
Step 3: 2,5-Diaminopyrimidine nucleoside triphosphate => 2,5-Diamino-6-(5'-triphosphoryl-3',4'-trihydroxy-2'-oxopentyl)-amino-4-oxopyrimidine. Reaction R05048 (folE, folE2), as in step 3 of module M00126.
Step 4: 2,5-Diamino-6-(5'-triphosphoryl-3',4'-trihydroxy-2'-oxopentyl)-amino-4-oxopyrimidine => 7,8-Dihydroneopterin 3'-triphosphate. Reaction R04639 (folE, folE2), as in step 4 of module M00126.
Step 5: 7,8-Dihydroneopterin 3'-triphosphate => 6-Carboxy-5,6,7,8-tetrahydropterin. 7,8-Dihydroneopterin 3'-triphosphate + H2O <=> 6-Carboxy-5,6,7,8-tetrahydropterin + Acetaldehyde + Triphosphate (R09959, EC 4.1.2.50). Catalysed by 6-pyruvoyltetrahydropterin/6-carboxytetrahydropterin synthase: queD (V6L78_23445).
Step 6: 6-Carboxy-5,6,7,8-tetrahydropterin => 7-Carboxy-7-carbaguanine. 6-Carboxy-5,6,7,8-tetrahydropterin <=> 7-Carboxy-7-carbaguanine + Ammonia (R10002, EC 4.3.99.3). Catalysed by 7-carboxy-7-deazaguanine synthase: queE (V6L78_09920).
Step 7: 7-Carboxy-7-carbaguanine => 7-Cyano-7-carbaguanine. 2 ATP + Ammonia + 7-Carboxy-7-carbaguanine <=> 2 AMP + 2 Diphosphate + 7-Cyano-7-carbaguanine (R09978, EC 6.3.4.20). Catalysed by 7-cyano-7-deazaguanine synthase: queC (V6L78_09925).
Step 8: 7-Cyano-7-carbaguanine => 7-Aminomethyl-7-carbaguanine. 7-Aminomethyl-7-carbaguanine + 2 NADP+ <=> 7-Cyano-7-carbaguanine + 2 NADPH + 2 H+ (R07605, EC 1.7.1.13). Catalysed by 7-cyano-7-deazaguanine reductase: queF (V6L78_26120).

Molybdenum cofactor biosynthesis, GTP => molybdenum cofactor (module M00880, complete in this genome):
Step 1: GTP => (8S)-3',8-Cyclo-7,8-dihydroguanosine 5'-triphosphate. GTP + S-Adenosyl-L-methionine + Reduced acceptor <=> (8S)-3',8-Cyclo-7,8-dihydroguanosine 5'-triphosphate + 5'-Deoxyadenosine + L-Methionine + Acceptor (R09394, EC 4.1.99.22). Catalysed by GTP 3',8-cyclase: V6L78_11015.
Step 2: (8S)-3',8-Cyclo-7,8-dihydroguanosine 5'-triphosphate => Precursor Z. (8S)-3',8-Cyclo-7,8-dihydroguanosine 5'-triphosphate + H2O <=> Precursor Z + Diphosphate (R11372, EC 4.6.1.17). Catalysed by cyclic pyranopterin monophosphate synthase: moaC (V6L78_29635).
Step 3: Precursor Z => Molybdopterin. Precursor Z + 2 Thiocarboxy-[sulfur-carrier protein] <=> Molybdopterin + 2 Sulfur-carrier protein (R09395, EC 2.8.1.12). Catalysed by molybdopterin synthase catalytic subunit: moaE (V6L78_29625).
Step 4: Molybdopterin => Adenylated molybdopterin. ATP + Molybdopterin <=> Diphosphate + Adenylated molybdopterin (R09726, EC 2.7.7.75). Catalysed by molybdopterin adenylyltransferase: moaB (V6L78_25330).
Step 5: Adenylated molybdopterin => Molybdoenzyme molybdenum cofactor. Adenylated molybdopterin + Molybdate <=> Molybdoenzyme molybdenum cofactor + AMP + H2O (R09735, EC 2.10.1.1). Catalysed by molybdopterin molybdotransferase: glp (V6L78_25325).

Further reactions:
- GTP => 2,5-Diamino-6-(5-phospho-D-ribosylamino)pyrimidin-4(3H)-one. GTP + 4 H2O <=> Formate + 2,5-Diamino-6-(5-phospho-D-ribosylamino)pyrimidin-4(3H)-one + 2 Orthophosphate (R00425, EC 3.5.4.25). Catalysed by GTP cyclohydrolase II: ribA (V6L78_06860); 3,4-dihydroxy 2-butanone 4-phosphate synthase / GTP cyclohydrolase II: ribBA (V6L78_06835).
- 7,8-Dihydroneopterin 3'-triphosphate => 6-Pyruvoyltetrahydropterin. 7,8-Dihydroneopterin 3'-triphosphate <=> 6-Pyruvoyltetrahydropterin + Triphosphate (R04286, EC 4.2.3.12). Catalysed by 6-pyruvoyltetrahydropterin/6-carboxytetrahydropterin synthase: queD.
- 7,8-Dihydroneopterin 3'-triphosphate <=> 7,8-Dihydromonapterin 3'-triphosphate (R11082, EC 5.1.99.7). Catalysed by D-erythro-7,8-dihydroneopterin triphosphate epimerase: folX (V6L78_08725).
- 7,8-Dihydroneopterin => 7,8-Dihydroxanthopterin. 7,8-Dihydroneopterin + Oxygen <=> 7,8-Dihydroxanthopterin + Formate + Glycolaldehyde (R11037, EC 1.13.11.81). Catalysed by 7,8-dihydroneopterin aldolase/epimerase/oxygenase: folB.
- 7,8-Dihydroneopterin <=> 7,8-Dihydromonapterin (R11073, EC 5.1.99.8). Catalysed by 7,8-dihydroneopterin aldolase/epimerase/oxygenase: folB.
- 7,8-Dihydromonapterin => 5,6,7,8-Tetrahydromonapterin. 5,6,7,8-Tetrahydromonapterin + NADP+ <=> 7,8-Dihydromonapterin + NADPH + H+ (R11019, EC 1.5.1.50). Catalysed by dihydromonapterin reductase / dihydrofolate reductase: folM.
- Dihydrofolate <=> Folate. Dihydrofolate + NAD+ <=> Folate + NADH + H+ (R02235, EC 1.5.1.3). Catalysed by dihydrofolate reductase: V6L78_04995.
- Folate => Tetrahydrofolate. Tetrahydrofolate + 2 NAD+ <=> Folate + 2 NADH + 2 H+ (R00937, EC 1.5.1.3). Catalysed by dihydrofolate reductase: V6L78_04995.
- Tetrahydrofolate <=> THF-L-glutamate. ATP + Tetrahydrofolate + L-Glutamate <=> ADP + Orthophosphate + THF-L-glutamate (R00942, EC 6.3.2.17). Catalysed by dihydrofolate synthase / folylpolyglutamate synthase: folC.
- Folate => Tetrahydrofolate. Tetrahydrofolate + 2 NADP+ <=> Folate + 2 NADPH + 2 H+ (R00940, EC 1.5.1.3). Catalysed by dihydrofolate reductase: V6L78_04995.
- Dihydrofolate <=> Folate. Dihydrofolate + NADP+ <=> Folate + NADPH + H+ (R02236, EC 1.5.1.3). Catalysed by dihydrofolate reductase: V6L78_04995.
- Tetrahydrobiopterin => 4a-Hydroxytetrahydrobiopterin. L-Phenylalanine + Tetrahydrobiopterin + Oxygen <=> L-Tyrosine + 4a-Hydroxytetrahydrobiopterin (R07211, EC 1.14.16.1). Catalysed by phenylalanine-4-hydroxylase: phhA (V6L78_12265).
- 4a-Hydroxytetrahydrobiopterin => Dihydrobiopterin. 4a-Hydroxytetrahydrobiopterin <=> Dihydrobiopterin + H2O (R04734, EC 4.2.1.96). Catalysed by 4a-hydroxytetrahydrobiopterin dehydratase: V6L78_12260.
- 7,8-Dihydrobiopterin => Tetrahydrobiopterin. Tetrahydrobiopterin + NADP+ <=> 7,8-Dihydrobiopterin + NADPH + H+ (R11765, EC 1.5.1.3). Catalysed by dihydrofolate reductase: V6L78_04995.
- Molybdoenzyme molybdenum cofactor => Guanylyl molybdenum cofactor. Molybdoenzyme molybdenum cofactor + GTP <=> Guanylyl molybdenum cofactor + Diphosphate (R11581, EC 2.7.7.77). Catalysed by molybdenum cofactor guanylyltransferase: mobA (V6L78_25335).
- Molybdoenzyme molybdenum cofactor => Cytidylyl molybdenum cofactor. Molybdoenzyme molybdenum cofactor + CTP <=> Cytidylyl molybdenum cofactor + Diphosphate (R11582, EC 2.7.7.76). Catalysed by molybdenum cofactor cytidylyltransferase: V6L78_10920.
- Chorismate => 4-Amino-4-deoxychorismate. Chorismate + L-Glutamine <=> 4-Amino-4-deoxychorismate + L-Glutamate (R01716, EC 2.6.1.85). Catalysed by para-aminobenzoate synthetase component I: pabB (V6L78_11305).
- 4-Amino-4-deoxychorismate => 4-Aminobenzoate. 4-Amino-4-deoxychorismate <=> 4-Aminobenzoate + Pyruvate (R05553, EC 4.1.3.38). Catalysed by 4-amino-4-deoxychorismate lyase: pabC (V6L78_10985).
- THF-polyglutamate <=> THF-polyglutamate. ATP + THF-polyglutamate(n) + L-Glutamate <=> ADP + Orthophosphate + THF-polyglutamate(n+1) (R04241, EC 6.3.2.17). Catalysed by dihydrofolate synthase / folylpolyglutamate synthase: folC.

Other genes on the map:
- V6L78_24750: alkaline phosphatase
- [EC:3.1.3.1]
- V6L78_30540: alkaline phosphatase

Modules complete in this genome:
- Tetrahydrofolate biosynthesis, GTP => THF (M00126)
- Molybdenum cofactor biosynthesis, GTP => molybdenum cofactor (M00880)
- PreQ1 biosynthesis, GTP => 7-Aminomethyl-7-deazaguanine (M00988)
